A KEGG organism pathway
Organism: Streptomyces gilvosporeus (Prokaryotes > Bacteria > Actinomycetota > Streptomyces)
Derived from the reference map by orthology, which does not show that the pathway is active here.

Reaction sequence 1 (genes listed for only part of it):
(1) GTP => Formamidopyrimidine nucleoside triphosphate. GTP + H2O <=> Formamidopyrimidine nucleoside triphosphate (R00428, EC 3.5.4.16). Catalysed by GTP cyclohydrolase IA: B1H19_23440.
(2) Formamidopyrimidine nucleoside triphosphate => 2,5-Diaminopyrimidine nucleoside triphosphate. Formamidopyrimidine nucleoside triphosphate + H2O <=> 2,5-Diaminopyrimidine nucleoside triphosphate + Formate (R05046, EC 3.5.4.16). Catalysed by GTP cyclohydrolase IA: B1H19_23440.
(3) 2,5-Diaminopyrimidine nucleoside triphosphate <=> 2,5-Diamino-6-(5'-triphosphoryl-3',4'-trihydroxy-2'-oxopentyl)-amino-4-oxopyrimidine (R05048, EC 3.5.4.16). Catalysed by GTP cyclohydrolase IA: B1H19_23440.
(4) 2,5-Diamino-6-(5'-triphosphoryl-3',4'-trihydroxy-2'-oxopentyl)-amino-4-oxopyrimidine => 7,8-Dihydroneopterin 3'-triphosphate. 7,8-Dihydroneopterin 3'-triphosphate + H2O <=> 2,5-Diamino-6-(5'-triphosphoryl-3',4'-trihydroxy-2'-oxopentyl)-amino-4-oxopyrimidine (R04639, EC 3.5.4.16). Catalysed by GTP cyclohydrolase IA: B1H19_23440.
(5) 7,8-Dihydroneopterin 3'-triphosphate => Dihydroneopterin phosphate. Reaction R04638. No gene is listed for this step.
(6) Dihydroneopterin phosphate => 7,8-Dihydroneopterin. Reaction R04621. No gene is listed for this step.
Alternative to steps 5-6: 7,8-Dihydroneopterin 3'-triphosphate => 7,8-Dihydroneopterin. 7,8-Dihydroneopterin 3'-triphosphate + 3 H2O <=> 7,8-Dihydroneopterin + 3 Orthophosphate (R04620, EC 3.1.3.1). Catalysed by alkaline phosphatase D: B1H19_36580, B1H19_12250.
(7) 7,8-Dihydroneopterin => 6-(Hydroxymethyl)-7,8-dihydropterin. 7,8-Dihydroneopterin <=> Glycolaldehyde + 6-(Hydroxymethyl)-7,8-dihydropterin (R03504, EC 4.1.2.25). Catalysed by 7,8-dihydroneopterin aldolase/epimerase/oxygenase: B1H19_23465.
(8) 6-(Hydroxymethyl)-7,8-dihydropterin => 6-Hydroxymethyl-7,8-dihydropterin diphosphate. ATP + 6-(Hydroxymethyl)-7,8-dihydropterin <=> AMP + 6-Hydroxymethyl-7,8-dihydropterin diphosphate (R03503, EC 2.7.6.3). Catalysed by 2-amino-4-hydroxy-6-hydroxymethyldihydropteridine diphosphokinase: B1H19_23470.
(9) From the product of step 7: 6-(Hydroxymethyl)-7,8-dihydropterin => Dihydropteroate. 6-(Hydroxymethyl)-7,8-dihydropterin + 4-Aminobenzoate <=> Dihydropteroate + H2O (R03066, EC 2.5.1.15). Catalysed by dihydropteroate synthase: B1H19_23455, B1H19_26585.
(10) From the product of step 8: 6-Hydroxymethyl-7,8-dihydropterin diphosphate => Dihydropteroate. 6-Hydroxymethyl-7,8-dihydropterin diphosphate + 4-Aminobenzoate <=> Diphosphate + Dihydropteroate (R03067, EC 2.5.1.15). Catalysed by dihydropteroate synthase: B1H19_23455, B1H19_26585.
(11) Dihydropteroate => Dihydrofolate. ATP + Dihydropteroate + L-Glutamate <=> ADP + Orthophosphate + Dihydrofolate (R02237, EC 6.3.2.12, 6.3.2.17). Catalysed by dihydrofolate synthase / folylpolyglutamate synthase: B1H19_15005.
(12) Dihydrofolate <=> Tetrahydrofolate. Reaction R00936 or R00939. No gene is listed for this step.

Reaction sequence 2 (genes listed for only part of it):
(1) GTP => (8S)-3',8-Cyclo-7,8-dihydroguanosine 5'-triphosphate. GTP + S-Adenosyl-L-methionine + Reduced acceptor <=> (8S)-3',8-Cyclo-7,8-dihydroguanosine 5'-triphosphate + 5'-Deoxyadenosine + L-Methionine + Acceptor (R09394, EC 4.1.99.22). Catalysed by GTP 3',8-cyclase: B1H19_11195.
(2) (8S)-3',8-Cyclo-7,8-dihydroguanosine 5'-triphosphate => Precursor Z. (8S)-3',8-Cyclo-7,8-dihydroguanosine 5'-triphosphate + H2O <=> Precursor Z + Diphosphate (R11372, EC 4.6.1.17). Catalysed by cyclic pyranopterin monophosphate synthase: B1H19_17580.
(3) Precursor Z => Molybdopterin. Precursor Z + 2 Thiocarboxy-[sulfur-carrier protein] <=> Molybdopterin + 2 Sulfur-carrier protein (R09395, EC 2.8.1.12). Catalysed by molybdopterin synthase catalytic subunit: B1H19_26870.
(4) Molybdopterin => Adenylated molybdopterin. Reaction R09726. No gene is listed for this step.
(5) Adenylated molybdopterin => Molybdoenzyme molybdenum cofactor. Adenylated molybdopterin + Molybdate <=> Molybdoenzyme molybdenum cofactor + AMP + H2O (R09735, EC 2.10.1.1). Catalysed by molybdopterin molybdotransferase: B1H19_21025, B1H19_17585.

Further reactions:
GTP => 2,5-Diamino-6-(5-phospho-D-ribosylamino)pyrimidin-4(3H)-one. GTP + 4 H2O <=> Formate + 2,5-Diamino-6-(5-phospho-D-ribosylamino)pyrimidin-4(3H)-one + 2 Orthophosphate (R00425, EC 3.5.4.25). Catalysed by GTP cyclohydrolase II: B1H19_31135, B1H19_07360; 3,4-dihydroxy 2-butanone 4-phosphate synthase / GTP cyclohydrolase II: B1H19_09210, B1H19_07360.
7,8-Dihydroneopterin => 7,8-Dihydroxanthopterin. 7,8-Dihydroneopterin + Oxygen <=> 7,8-Dihydroxanthopterin + Formate + Glycolaldehyde (R11037, EC 1.13.11.81). Catalysed by 7,8-dihydroneopterin aldolase/epimerase/oxygenase: B1H19_23465.
7,8-Dihydroneopterin <=> 7,8-Dihydromonapterin (R11073, EC 5.1.99.8). Catalysed by 7,8-dihydroneopterin aldolase/epimerase/oxygenase: B1H19_23465.
Tetrahydrofolate <=> THF-L-glutamate. ATP + Tetrahydrofolate + L-Glutamate <=> ADP + Orthophosphate + THF-L-glutamate (R00942, EC 6.3.2.17). Catalysed by dihydrofolate synthase / folylpolyglutamate synthase: B1H19_15005.
4a-Hydroxytetrahydrobiopterin => Dihydrobiopterin. 4a-Hydroxytetrahydrobiopterin <=> Dihydrobiopterin + H2O (R04734, EC 4.2.1.96). Catalysed by 4a-hydroxytetrahydrobiopterin dehydratase: B1H19_32710.
Chorismate => 4-Amino-4-deoxychorismate. Chorismate + L-Glutamine <=> 4-Amino-4-deoxychorismate + L-Glutamate (R01716, EC 2.6.1.85). Catalysed by para-aminobenzoate synthetase component II: B1H19_21275; para-aminobenzoate synthetase component I: B1H19_09700; para-aminobenzoate synthetase: B1H19_33025.
THF-polyglutamate <=> THF-polyglutamate. ATP + THF-polyglutamate(n) + L-Glutamate <=> ADP + Orthophosphate + THF-polyglutamate(n+1) (R04241, EC 6.3.2.17). Catalysed by dihydrofolate synthase / folylpolyglutamate synthase: B1H19_15005.

This pathway is Folate biosynthesis - Streptomyces gilvosporeus.
KEGG pathway sgv00790
Class: Metabolism > Metabolism of cofactors and vitamins
